Lipopolysaccharide biosynthesis in Brucella suis biovar 1 (strain 1330)
Subsystem of Path2Models BMID000000142422, a genome-scale metabolic model of Brucella suis biovar 1 (strain 1330). It holds 10 reactions and 9 genes.
The model assigns no subsystems; reactions are grouped by the KEGG pathway of their KEGG reaction, so a group may be only a fragment of its pathway. Arrows are two-way because the pipeline did not curate directions.

1. R05146 (MNXR37169_i), EC 2.3.1.-
   (KDO)2-(lauroyl)-lipid IVA + holo-[acyl-carrier protein] <=> a dodecanoyl-[acp] + (KDO)2-lipid IVA  (intracellular)
   Genes: BS1330_I0847

2. CMP-3-deoxy-D-manno-oct-2-ulosonate:(KDO)-lipid IVA 3-deoxy-D-manno-oct-2-ulosonate transferase (MNXR3620_i), EC 2.4.99.13
   H(+) + CMP + (KDO)2-lipid IVA <=> (KDO)-lipid IVA + CMP-3-deoxy-D-manno-octulosonate  (intracellular)
   Genes: BS1330_II0212

3. CTP:3-deoxy-D-manno-octulosonate cytidylyltransferase (MNXR3174_i), EC 2.7.7.38
   H(+) + diphosphate(3-) + CMP-3-deoxy-D-manno-octulosonate <=> CTP(3-) + 3-deoxy-D-manno-octulosonate  (intracellular)
   Genes: BS1330_I0038

4. CMP-3-deoxy-D-manno-oct-2-ulosonate:lipid IVA 3-deoxy-D-manno-oct-2-ulosonate transferase (MNXR3619_i), EC 2.4.99.12
   H(+) + (KDO)-lipid IVA + CMP <=> lipid IVA(4-) + CMP-3-deoxy-D-manno-octulosonate  (intracellular)
   Genes: BS1330_II0212

5. ATP:2,3,2',3'-tetrakis(3-hydroxytetradecanoyl)-D-glucosaminyl-beta-D-1,6-glucosaminyl-alpha-phosphate 4-O'-phosphotransferase (MNXR5010_i), EC 2.7.1.130
   H(+) + lipid IVA(4-) + ADP <=> lipid A disaccharide + ATP  (intracellular)
   Genes: BS1330_II0213

6. UDP-2,3-bis(3-hydroxytetradecanoyl)glucosamine:2,3-bis-(3-hydroxytetradecanoyl)-alpha-D-glucosaminyl-1-phosphate 2,3-bis(3-hydroxytetradecanoyl)-glucosaminyltransferase (MNXR55674_i), EC 2.4.1.182
   H(+) + lipid A disaccharide + UDP <=> UDP-2,3-bis(3-hydroxytetradecanoyl)-D-glucosamine(2-) + lipid X(2-)  (intracellular)
   Genes: BS1330_I1145

7. (3R)-3-hydroxymyristoyl-[acyl-carrier protein]:UDP-3-O-[(3R)-3-hydroxymyristoyl]-alpha-D-glucosamine N-acetyltransferase (MNXR36061_i), EC 2.3.1.191
   UDP-2,3-bis(3-hydroxytetradecanoyl)-D-glucosamine(2-) + holo-[acyl-carrier protein] <=> (3R)-3-Hydroxytetradecanoyl-[acyl-carrier protein] + UDP-3-O-[(3R)-3-hydroxytetradecanoyl]-D-glucosamine(1-)  (intracellular)
   Genes: BS1330_I1149

8. (R)-3-Hydroxytetradecanoly-[acyl-carrier-protein]:UDP-N-acetyl-glucosamine 3-O-(3-hydroxytetradecanoyl)transferase (MNXR36064_i), EC 2.3.1.129
   UDP-3-O-[(3R)-3-hydroxytetradecanoyl]-N-acetyl-alpha-D-glucosamine + holo-[acyl-carrier protein] <=> (3R)-3-Hydroxytetradecanoyl-[acyl-carrier protein] + UDP-N-acetyl-alpha-D-glucosamine(2-)  (intracellular)
   Genes: BS1330_I1147

9. UDP-3-O-[(3R)-3-hydroxymyristoyl]-N-acetylglucosamine amidohydrolase (MNXR56025_i), EC 3.5.1.108
   H2O + UDP-3-O-[(3R)-3-hydroxytetradecanoyl]-N-acetyl-alpha-D-glucosamine <=> UDP-3-O-[(3R)-3-hydroxytetradecanoyl]-D-glucosamine(1-) + acetate  (intracellular)
   Genes: BS1330_I1418

10. phosphoenolpyruvate:D-arabinose-5-phosphate C-(1-carboxyvinyl)transferase (phosphate-hydrolysing, 2-carboxy-2-oxoethyl-forming) (MNXR3176_i), EC 2.5.1.55, 4.1.2.16
   D-arabinose 5-phosphate + H2O + phosphoenolpyruvate <=> 8-phosphonato-3-deoxy-D-manno-oct-2-ulosonate(3-) + phosphate  (intracellular)
   Genes: BS1330_I1129

Genes: BS1330_I0038, BS1330_II0213, BS1330_I1145, BS1330_I0847, BS1330_II0212, BS1330_I1129, BS1330_I1149, BS1330_I1418, BS1330_I1147